Organism: Mycobacterium triviale. Proteins placed by automatic annotation (unreviewed entries).

Sub-pathway: D-glyceraldehyde 3-phosphate and acetaldehyde from 2-deoxy-alpha-D-ribose 1-phosphate
Step 2 of 2: deoxyribose-phosphate aldolase (EC 4.1.2.4). Genes: deoC (AWC30_05550, A0A1X2EN91)
  2-deoxy-D-ribose 5-phosphate = D-glyceraldehyde 3-phosphate + acetaldehyde [RHEA:12821]

Pathway: 2-deoxy-D-ribose 1-phosphate degradation (carbohydrate degradation) in Mycobacterium triviale.
